Pathogenic Escherichia coli infection - Edwardsiella hoshinae
KEGG pathway eho05130
Organism: Edwardsiella hoshinae (Prokaryotes > Bacteria > Enterobacteria > Edwardsiella)
Derived from the reference map by orthology, which does not show that the pathway is active here.
Only part of this genome's gene assignments is listed here.
Class: Human Diseases > Infectious disease: bacterial

Genes:
- A9798_09585: type I glyceraldehyde-3-phosphate dehydrogenase [K00134; EC 1.2.1.12]
